# Fatty acid degradation - Polynucleobacter ibericus
KEGG pathway piu00071
Organism: Polynucleobacter ibericus (Prokaryotes > Bacteria > Betaproteobacteria > Polynucleobacter)
The steps and any description are KEGG's general ones. This genome's genes are matched to them by orthology.
Class: Metabolism > Lipid metabolism

[Reactions]
* Palmitoyl-CoA => trans-Hexadec-2-enoyl-CoA. Palmitoyl-CoA + FAD <=> trans-Hexadec-2-enoyl-CoA + FADH2 (R01279, EC 1.3.8.7). Catalysed by acyl-CoA dehydrogenase: AOC20_02920.
* trans-Hexadec-2-enoyl-CoA <=> (S)-3-Hydroxyhexadecanoyl-CoA. (S)-3-Hydroxyhexadecanoyl-CoA <=> trans-Hexadec-2-enoyl-CoA + H2O (R04738, EC 4.2.1.17). Catalysed by enoyl-CoA hydratase: AOC20_00835.
* Tetradecanoyl-CoA => trans-Tetradec-2-enoyl-CoA. Tetradecanoyl-CoA + FAD <=> trans-Tetradec-2-enoyl-CoA + FADH2 (R03990, EC 1.3.8.7). Catalysed by acyl-CoA dehydrogenase: AOC20_02920.
* trans-Tetradec-2-enoyl-CoA <=> (S)-3-Hydroxytetradecanoyl-CoA. (S)-3-Hydroxytetradecanoyl-CoA <=> trans-Tetradec-2-enoyl-CoA + H2O (R04740, EC 4.2.1.17). Catalysed by enoyl-CoA hydratase: AOC20_00835.
* Lauroyl-CoA => 2-trans-Dodecenoyl-CoA. Lauroyl-CoA + FAD <=> 2-trans-Dodecenoyl-CoA + FADH2 (R03857, EC 1.3.8.7). Catalysed by acyl-CoA dehydrogenase: AOC20_02920.
* 2-trans-Dodecenoyl-CoA <=> (S)-3-Hydroxydodecanoyl-CoA. (S)-3-Hydroxydodecanoyl-CoA <=> 2-trans-Dodecenoyl-CoA + H2O (R04170, EC 4.2.1.17). Catalysed by enoyl-CoA hydratase: AOC20_00835.
* Decanoyl-CoA => trans-Dec-2-enoyl-CoA. Decanoyl-CoA + FAD <=> trans-Dec-2-enoyl-CoA + FADH2 (R04754, EC 1.3.8.7). Catalysed by acyl-CoA dehydrogenase: AOC20_02920.
* trans-Dec-2-enoyl-CoA <=> (S)-Hydroxydecanoyl-CoA. (S)-Hydroxydecanoyl-CoA <=> trans-Dec-2-enoyl-CoA + H2O (R04744, EC 4.2.1.17). Catalysed by enoyl-CoA hydratase: AOC20_00835.
* Octanoyl-CoA => trans-Oct-2-enoyl-CoA. Octanoyl-CoA + FAD <=> trans-Oct-2-enoyl-CoA + FADH2 (R03777, EC 1.3.8.7). Catalysed by acyl-CoA dehydrogenase: AOC20_02920.
* trans-Oct-2-enoyl-CoA <=> (S)-3-Hydroxyoctanoyl-CoA. (S)-3-Hydroxyoctanoyl-CoA <=> trans-Oct-2-enoyl-CoA + H2O (R04746, EC 4.2.1.17). Catalysed by enoyl-CoA hydratase: AOC20_00835.
* Hexanoyl-CoA => trans-Hex-2-enoyl-CoA. Hexanoyl-CoA + FAD <=> trans-Hex-2-enoyl-CoA + FADH2 (R04751, EC 1.3.8.7). Catalysed by acyl-CoA dehydrogenase: AOC20_02920.
* trans-Hex-2-enoyl-CoA <=> (S)-Hydroxyhexanoyl-CoA. (S)-Hydroxyhexanoyl-CoA <=> trans-Hex-2-enoyl-CoA + H2O (R04749, EC 4.2.1.17). Catalysed by enoyl-CoA hydratase: AOC20_00835.
* 3-Oxohexanoyl-CoA <=> Butanoyl-CoA + Acetyl-CoA. Acetyl-CoA + Butanoyl-CoA <=> CoA + 3-Oxohexanoyl-CoA (R01177, EC 2.3.1.9). Catalysed by acetyl-CoA C-acetyltransferase: AOC20_04595.
* Butanoyl-CoA => Crotonoyl-CoA. Butanoyl-CoA + FAD <=> FADH2 + Crotonoyl-CoA (R01175, EC 1.3.8.7). Catalysed by acyl-CoA dehydrogenase: AOC20_02920.
* Crotonoyl-CoA <=> (S)-3-Hydroxybutanoyl-CoA. (S)-3-Hydroxybutanoyl-CoA <=> Crotonoyl-CoA + H2O (R03026, EC 4.2.1.17). Catalysed by enoyl-CoA hydratase: AOC20_00835.
* Acetoacetyl-CoA <=> Acetyl-CoA. 2 Acetyl-CoA <=> CoA + Acetoacetyl-CoA (R00238, EC 2.3.1.9). Catalysed by acetyl-CoA C-acetyltransferase: AOC20_04595.
* Hexadecanoic acid <=> Palmitoyl-CoA. ATP + Hexadecanoic acid + CoA <=> AMP + Palmitoyl-CoA + Diphosphate (R01280, EC 6.2.1.3). Catalysed by long-chain-fatty-acid---CoA ligase: AOC20_04375.
* Glutaryl-CoA => Crotonoyl-CoA. Glutaryl-CoA + FAD <=> FADH2 + Crotonoyl-CoA + CO2 (R02487, EC 1.3.8.6). Catalysed by glutaryl-CoA dehydrogenase: AOC20_03975.
* Oxidized rubredoxin => Reduced rubredoxin. 2 Reduced rubredoxin + NAD+ + H+ <=> 2 Oxidized rubredoxin + NADH (R02000, EC 1.18.1.1). Catalysed by rubredoxin---NAD+ reductase: AOC20_02945.

[Modules complete in this genome]
* beta-Oxidation, acyl-CoA synthesis (M00086)
